UDP-N-acetyl-alpha-D-glucosamine biosynthesis in Sipha flava

Class: Nucleotide-sugar biosynthesis. Proteins placed by automatic annotation (unreviewed entries).

Sub-pathway: N-acetyl-alpha-D-glucosamine 1-phosphate from alpha-D-glucosamine 6-phosphate (route I)
Step 1 of 2: glucosamine-phosphate N-acetyltransferase (EC 2.3.1.4). Genes: LOC112688964 (A0A8B8G6K0)
  D-glucosamine 6-phosphate + acetyl-CoA = N-acetyl-D-glucosamine 6-phosphate + CoA + H(+) [RHEA:10292]
Step 2 of 2: phosphoacetylglucosamine mutase (EC 5.4.2.3). Genes: LOC112691362 (A0A2S2QN12)
  N-acetyl-alpha-D-glucosamine 1-phosphate = N-acetyl-D-glucosamine 6-phosphate [RHEA:23804]

Sub-pathway: alpha-D-glucosamine 6-phosphate from D-fructose 6-phosphate
Step 1 of 1: glutamine--fructose-6-phosphate transaminase (isomerizing) (EC 2.6.1.16). Genes: LOC112691817 (A0A8B8GGK0)
  D-fructose 6-phosphate + L-glutamine = D-glucosamine 6-phosphate + L-glutamate [RHEA:13237]
